A KEGG organism pathway
Organism: Herbiconiux salviae (Prokaryotes > Bacteria > Actinomycetota > Herbiconiux)
Genes are placed on KEGG's reference pathway by orthology. The organism may not use every step.

Reaction sequence 1 (genes listed for only part of it)
1. Chorismate <=> Isochorismate (R01717, EC 5.4.4.2). Catalysed by menaquinone-specific isochorismate synthase: HL652_15000.
2. Isochorismate => 2-Succinyl-5-enolpyruvyl-6-hydroxy-3-cyclohexene-1-carboxylate. Isochorismate + 2-Oxoglutarate <=> 2-Succinyl-5-enolpyruvyl-6-hydroxy-3-cyclohexene-1-carboxylate + CO2 (R08165, EC 2.2.1.9). Catalysed by 2-succinyl-5-enolpyruvyl-6-hydroxy-3-cyclohexene-1-carboxylate synthase: HL652_00255.
3. 2-Succinyl-5-enolpyruvyl-6-hydroxy-3-cyclohexene-1-carboxylate => (1R,6R)-6-Hydroxy-2-succinylcyclohexa-2,4-diene-1-carboxylate. Reaction R08166. No gene is listed for this step.
4. (1R,6R)-6-Hydroxy-2-succinylcyclohexa-2,4-diene-1-carboxylate => 2-Succinylbenzoate. 2-Succinylbenzoate + H2O <=> (1R,6R)-6-Hydroxy-2-succinylcyclohexa-2,4-diene-1-carboxylate (R04031, EC 4.2.1.113). Catalysed by o-succinylbenzoate synthase: HL652_00220, menC (HL652_14155).
5. 2-Succinylbenzoate => 2-Succinylbenzoyl-CoA. ATP + 2-Succinylbenzoate + CoA <=> AMP + Diphosphate + 2-Succinylbenzoyl-CoA (R04030, EC 6.2.1.26). Catalysed by o-succinylbenzoate---CoA ligase: HL652_00230.
6. 2-Succinylbenzoyl-CoA <=> 1,4-Dihydroxy-2-naphthoyl-CoA. 2-Succinylbenzoyl-CoA <=> 1,4-Dihydroxy-2-naphthoyl-CoA + H2O (R07263, EC 4.1.3.36). Catalysed by naphthoate synthase: HL652_00225.
7. 1,4-Dihydroxy-2-naphthoyl-CoA => 1,4-Dihydroxy-2-naphthoate. Reaction R07262. No gene is listed for this step.
8. 1,4-Dihydroxy-2-naphthoate + all-trans-Polyprenyl diphosphate => Demethylmenaquinol. all-trans-Polyprenyl diphosphate + 1,4-Dihydroxy-2-naphthoate <=> Demethylmenaquinol + Diphosphate + CO2 (R10757, EC 2.5.1.74). Catalysed by 1,4-dihydroxy-2-naphthoate polyprenyltransferase: HL652_00235.
9. Demethylmenaquinol => Menaquinol. Demethylmenaquinol + S-Adenosyl-L-methionine <=> Menaquinol + S-Adenosyl-L-homocysteine (R09736, EC 2.1.1.163). Catalysed by demethylmenaquinone methyltransferase / 2-methoxy-6-polyprenyl-1,4-benzoquinol methylase: HL652_14995.

Further reactions
* 2-Methoxy-6-all-trans-polyprenyl-1,4-benzoquinol => 5-Methoxy-2-methyl-3-(all-trans-polyprenyl)benzene-1,4-diol. S-Adenosyl-L-methionine + 2-Methoxy-6-all-trans-polyprenyl-1,4-benzoquinol <=> S-Adenosyl-L-homocysteine + 5-Methoxy-2-methyl-3-(all-trans-polyprenyl)benzene-1,4-diol (R09737, EC 2.1.1.201). Catalysed by demethylmenaquinone methyltransferase / 2-methoxy-6-polyprenyl-1,4-benzoquinol methylase: HL652_14995.
* Phylloquinone => Phylloquinol. Phylloquinone + NADH + H+ <=> Phylloquinol + NAD+ (R03816, EC 1.6.5.2). Catalysed by NAD(P)H dehydrogenase (quinone): HL652_02760, HL652_09695, HL652_11305, HL652_18160.
* Menaquinone => Menaquinol. Menaquinone + H+ + NADH <=> Menaquinol + NAD+ (R02964, EC 1.6.5.2). Catalysed by NAD(P)H dehydrogenase (quinone): HL652_02760, HL652_09695, HL652_11305, HL652_18160.
* 2-Polyprenyl-6-methoxy-1,4-benzoquinone + S-Adenosyl-L-methionine <=> 2-Polyprenyl-3-methyl-6-methoxy-1,4-benzoquinone + S-Adenosyl-L-homocysteine (R08774). Catalysed by demethylmenaquinone methyltransferase / 2-methoxy-6-polyprenyl-1,4-benzoquinol methylase: HL652_14995.

The pathway described above: Ubiquinone and other terpenoid-quinone biosynthesis - Herbiconiux salviae
KEGG pathway hea00130
Class: Metabolism > Metabolism of cofactors and vitamins
